Non-phosphorylated Entner-Doudoroff pathway in Jonquetella anthropi DSM 22815

Genome GCF_000237805.1 (Synergistota); 4 of 11 orthologous groups present.

- Gdh, Glucose 1-dehydrogenase (COG1063; EC 1.1.1.47): JONANDRAFT_RS06415 (WP_008521749.1, 351 aa)
  (1) D-glucose + NADP(+) = D-glucono-1,5-lactone + NADPH + H(+). (2) D-glucose + NAD(+) = D-glucono-1,5-lactone + NADH + H(+)
- GntF, Gluconate kinase (COG1070; EC 2.7.1.12): JONANDRAFT_RS01445 (WP_008520109.1, 500 aa)
  D-gluconate + ATP = 6-phospho-D-gluconate + ADP + H(+)
- Gad, Gluconate dehydratase (COG4948; EC 4.2.1.39): JONANDRAFT_RS02480 (WP_008520504.1, 379 aa)
  D-gluconate = 2-dehydro-3-deoxy-D-gluconate + H2O
- GarK, Glycerate 2-kinase (COG1929; EC 2.7.1.165): JONANDRAFT_RS03880 (WP_233417378.1, 381 aa)
  (R)-glycerate + ATP = (2R)-2-phosphoglycerate + ADP + H(+)
Not found in this genome: Gld (COG2303), Gnl (COG3386), GntK (COG3265), CutA (COG1529), CutB (COG1319), CutC (COG2080), GckA (COG2379)
